Upstream protein: CEACAM1
Organism: Homo sapiens
Modification: phosphorylation
Evidence: text mining, prediction, high-throughput screens or automatic expansion of pathway diagrams; not curated as such by hand; the effect may be indirect
Protein name: Cell adhesion molecule CEACAM1

Proteins and sites reported downstream:
CEACAM1: Tyr493 [REACH; PMID 16919437]